A KEGG organism pathway
Organism: Campylobacter rectus (Prokaryotes > Bacteria > Campylobacterota > Campylobacter)
Derived from the reference map by orthology, which does not show that the pathway is active here.

[Genes]
- CRECT_0877: 5,10-methenyltetrahydrofolate synthetase [K01934; EC 6.3.3.2]
- glyA (CRECT_0452): serine hydroxymethyltransferase [K00600; EC 2.1.2.1]

Name of this pathway: Folate transport and metabolism - Campylobacter rectus
KEGG pathway crx04981
Class: Organismal Systems > Digestive system
